Atrazine degradation in Vasconcelosia minhoensis LEGE 07310

Class: Xenobiotic degradation. Proteins placed by automatic annotation (unreviewed entries).

Sub-pathway: biuret from cyanurate
Step 1 of 1: cyanuric acid amidohydrolase (EC 3.5.2.15). Genes: IQ241_10865 (A0A8J7AE15)
  cyanurate + H2O = 1-carboxybiuret + H(+) [RHEA:70363]
